Organism: Qipengyuania aquimaris. Proteins placed by automatic annotation (unreviewed entries).

Member: preQ1 synthase (EC 1.7.1.13). Genes: queF (GRI34_01170, A0A6I4TGY3)
  7-aminomethyl-7-carbaguanine + 2 NADP(+) = 7-cyano-7-carbaguanine + 2 NADPH + 3 H(+) [RHEA:13409]
Member: tRNA-guanosine(34) preQ1 transglycosylase (EC 2.4.2.29). Genes: tgt (GRI34_03355, A0A6I4TLL7)
  7-aminomethyl-7-carbaguanine + guanosine(34) in tRNA = 7-aminomethyl-7-carbaguanosine(34) in tRNA + guanine [RHEA:24104]
Member: S-adenosylmethionine:tRNA ribosyltransferase-isomerase (EC 2.4.99.17). Genes: queA (GRI34_03330, A0A6I4TLI7)
  7-aminomethyl-7-carbaguanosine(34) in tRNA + S-adenosyl-L-methionine = epoxyqueuosine(34) in tRNA + adenine + L-methionine + 2 H(+) [RHEA:32155]
Member: epoxyqueuosine reductase (EC 1.17.99.6). Genes: queG (GRI34_10315, A0A6I4TQD2)
  epoxyqueuosine(34) in tRNA + AH2 = queuosine(34) in tRNA + A + H2O [RHEA:32159]

Pathway: tRNA-queuosine biosynthesis (trna modification) in Qipengyuania aquimaris.
